A KEGG organism pathway
Organism: Alicyclobacillus cycloheptanicus (Prokaryotes > Bacteria > Bacilli > Alicyclobacillus)
Projected from a reference pathway through KEGG orthologs, so not all of it need apply to this organism.

Reactions
  L-Selenocysteine => L-Alanine + Hydrogen selenide. L-Selenocysteine + Reduced acceptor <=> Hydrogen selenide + L-Alanine + Acceptor (R03599, EC 4.4.1.16). Catalysed by cysteine desulfurase / selenocysteine lyase: JI721_02875.
  Selenate => Adenylyl selenate. ATP + Selenate <=> Diphosphate + Adenylyl selenate (R04929, EC 2.7.7.4). Catalysed by sulfate adenylyltransferase: sat (JI721_08245).
  L-Selenocysteine => L-Selenocystathionine. O-Phosphorylhomoserine + L-Selenocysteine <=> L-Selenocystathionine + Orthophosphate (R04944, EC 2.5.1.48). Catalysed by cystathionine gamma-synthase: JI721_04430.
  L-Selenocystathionine => Selenohomocysteine. L-Selenocystathionine + H2O <=> Selenohomocysteine + Ammonia + Pyruvate (R04941, EC 4.4.1.13). Catalysed by cysteine-S-conjugate beta-lyase: JI721_16920.
  Selenohomocysteine => L-Selenomethionine. Selenohomocysteine + 5-Methyltetrahydropteroyltri-L-glutamate <=> L-Selenomethionine + Tetrahydropteroyltri-L-glutamate (R09365, EC 2.1.1.13). Catalysed by 5-methyltetrahydrofolate--homocysteine methyltransferase: metH (JI721_16950).
  L-Selenomethionine => Selenomethionyl-tRNA(Met). ATP + L-Selenomethionine + tRNA(Met) <=> AMP + Diphosphate + Selenomethionyl-tRNA(Met) (R04773, EC 6.1.1.10). Catalysed by methionyl-tRNA synthetase: metG (JI721_07330).
  L-Selenocysteine => L-Selenocystathionine. O-Succinyl-L-homoserine + L-Selenocysteine <=> L-Selenocystathionine + Succinate (R04946, EC 2.5.1.48). Catalysed by cystathionine gamma-synthase: JI721_04430.
  Selenite => Hydrogen selenide. Hydrogen selenide + 3 NADP+ + 3 H2O <=> Selenite + 3 NADPH + 5 H+ (R03596, EC 1.8.1.9). Catalysed by thioredoxin reductase (NADPH): JI721_09640, trxB (JI721_11765).
  Methylselenic acid => Methaneselenol. 2 NADPH + 2 H+ + Methylselenic acid <=> 2 NADP+ + 2 H2O + Methaneselenol (R09372, EC 1.8.1.9). Catalysed by thioredoxin reductase (NADPH): JI721_09640, trxB.

Name of this pathway: Selenocompound metabolism - Alicyclobacillus cycloheptanicus
KEGG pathway acyc00450
Class: Metabolism > Metabolism of other amino acids
